UMP biosynthesis via salvage pathway in Pseudoduganella violacea

Class: Pyrimidine metabolism. Proteins placed by automatic annotation (unreviewed entries).

Sub-pathway: UMP from uracil
Step 1 of 1: uracil phosphoribosyltransferase (EC 2.4.2.9). Genes: upp (FHS03_003118, A0A7W5BBE8)
  UMP + diphosphate = 5-phospho-alpha-D-ribose 1-diphosphate + uracil [RHEA:13017]

Sub-pathway: UMP from uridine
Step 1 of 1: uridine/cytidine kinase (EC 2.7.1.48). Genes: udk (FHS03_005507, A0A7W5FX11)
  cytidine + ATP = CMP + ADP + H(+) [RHEA:24674]
  uridine + ATP = UMP + ADP + H(+) [RHEA:16825]
